# Selenocompound metabolism - Halobacillus mangrovi
KEGG pathway hmn00450
Organism: Halobacillus mangrovi (Prokaryotes > Bacteria > Bacilli > Halobacillus)
Derived from the reference map by orthology, which does not show that the pathway is active here.
Class: Metabolism > Metabolism of other amino acids

[Reactions]
- L-Selenocysteine => L-Alanine + Hydrogen selenide. L-Selenocysteine + Reduced acceptor <=> Hydrogen selenide + L-Alanine + Acceptor (R03599, EC 4.4.1.16). Catalysed by cysteine desulfurase / selenocysteine lyase: HM131_07385.
- Selenate => Adenylyl selenate. ATP + Selenate <=> Diphosphate + Adenylyl selenate (R04929, EC 2.7.7.4). Catalysed by sulfate adenylyltransferase: HM131_11330.
- L-Selenocysteine => L-Selenocystathionine. O-Phosphorylhomoserine + L-Selenocysteine <=> L-Selenocystathionine + Orthophosphate (R04944, EC 2.5.1.48). Catalysed by cystathionine gamma-synthase: HM131_02840, HM131_20180.
- L-Selenocystathionine => Selenohomocysteine. L-Selenocystathionine + H2O <=> Selenohomocysteine + Ammonia + Pyruvate (R04941, EC 4.4.1.13). Catalysed by cysteine-S-conjugate beta-lyase: HM131_20185; cysteine-S-conjugate beta-lyase: HM131_07575.
- Selenohomocysteine => L-Selenomethionine. Selenohomocysteine + 5-Methyltetrahydropteroyltri-L-glutamate <=> L-Selenomethionine + Tetrahydropteroyltri-L-glutamate (R09365, EC 2.1.1.13, 2.1.1.14). Catalysed by 5-methyltetrahydrofolate--homocysteine methyltransferase: HM131_20195; 5-methyltetrahydropteroyltriglutamate--homocysteine methyltransferase: HM131_14015; methionine synthase / methylenetetrahydrofolate reductase (NADH): HM131_20190.
- L-Selenomethionine => Methaneselenol. L-Selenomethionine + H2O <=> Methaneselenol + Ammonia + 2-Oxobutanoate (R04770, EC 4.4.1.11). Catalysed by methionine-gamma-lyase: HM131_03485.
- L-Selenomethionine => Selenomethionyl-tRNA(Met). ATP + L-Selenomethionine + tRNA(Met) <=> AMP + Diphosphate + Selenomethionyl-tRNA(Met) (R04773, EC 6.1.1.10). Catalysed by methionyl-tRNA synthetase: HM131_00875.
- L-Selenocysteine => L-Selenocystathionine. O-Succinyl-L-homoserine + L-Selenocysteine <=> L-Selenocystathionine + Succinate (R04946, EC 2.5.1.48). Catalysed by cystathionine gamma-synthase: HM131_02840, HM131_20180.
- Selenite => Hydrogen selenide. Hydrogen selenide + 3 NADP+ + 3 H2O <=> Selenite + 3 NADPH + 5 H+ (R03596, EC 1.8.1.9). Catalysed by thioredoxin reductase (NADPH): HM131_00040, HM131_06855, HM131_12915, HM131_13295, HM131_20490.
- Methylselenic acid => Methaneselenol. 2 NADPH + 2 H+ + Methylselenic acid <=> 2 NADP+ + 2 H2O + Methaneselenol (R09372, EC 1.8.1.9). Catalysed by thioredoxin reductase (NADPH): HM131_00040, HM131_06855, HM131_12915, HM131_13295, HM131_20490.
